RNA biosynthesis > transcriptional regulation > transcriptional repression > transcriptional co-repressor (AFP/NINJA)
Gossypium hirsutum, MapMan bin assignment (PLAZA 5.0)

Identifier: 15.5.51.3
Parent bin: RNA biosynthesis > transcriptional regulation > transcriptional repression

Genes assigned to this bin (16):
Gohir.A05G025400 Gohir.A06G065600 Gohir.A07G198750 Gohir.A09G009200 Gohir.A11G140000 Gohir.A12G160800 Gohir.A12G183000 Gohir.A13G082900 Gohir.D05G026900 Gohir.D06G064200 Gohir.D07G205200 Gohir.D09G008300 Gohir.D11G146000 Gohir.D12G164100 Gohir.D12G186100 Gohir.D13G082800
